MapMan bin: Multi-process regulation > pyrophosphate homeostasis
Species: Trifolium pratense
Database: MapMan bin assignment (PLAZA 5.0)
Identifier: 27.6
Parent bin: Multi-process regulation
Child terms with annotated genes: Multi-process regulation > pyrophosphate homeostasis > cytosolic pyrophosphatase (6); Multi-process regulation > pyrophosphate homeostasis > plastidial pyrophosphatase (1); Multi-process regulation > pyrophosphate homeostasis > proton-translocating pyrophosphatase (VHP1) (1)

Multi-process regulation > pyrophosphate homeostasis > cytosolic pyrophosphatase (6):
- TPR.G10061
- TPR.G2338
- TPR.G24114
- TPR.G29853
- TPR.G30268
- TPR.G4720

Multi-process regulation > pyrophosphate homeostasis > plastidial pyrophosphatase (1):
TPR.G32666

Multi-process regulation > pyrophosphate homeostasis > proton-translocating pyrophosphatase (VHP1) (1):
TPR.G7985
